Disease: posterior polymorphous corneal dystrophy 3
Species: Mus musculus
Database: Rat Genome Database disease ontology annotations
Description: A posterior polymorphous corneal dystrophy that has material basis in heterozygous mutation in the ZEB1 gene on chromosome 10p11.22.
Identifier: DOID:0110857
Synonyms: PPCD3
Parent terms: is a monogenic disease; is a posterior polymorphous corneal dystrophy
Evidence codes: ISO sequence orthology

Genes annotated directly (1):
- Zeb1 (zinc finger E-box binding homeobox 1): ISO from CTD; ISO from OMIM; ISO from ClinVar PMID:25741868
